L-arabinose degradation via L-arabinitol in Aspergillus mulundensis

Class: Carbohydrate degradation. Proteins placed by automatic annotation (unreviewed entries).

Sub-pathway: D-xylulose 5-phosphate from L-arabinose (fungal route)
Step 4 of 5: D-xylulose reductase (EC 1.1.1.9). Genes: DSM5745_11046 (A0A3D8QC95), DSM5745_10774 (A0A3D8QHG9), DSM5745_10395 (A0A3D8QIR5), DSM5745_08751 (A0A3D8R4Y2), DSM5745_00281 (A0A3D8T358)
  xylitol + NAD(+) = D-xylulose + NADH + H(+) [RHEA:20433]
